Chondroitin sulfate biosynthesis in Salvator merianae

Class: Glycan metabolism. Proteins placed by automatic annotation (unreviewed entries).

Member: protein xylosyltransferase (EC 2.4.2.26). Genes: ENSSMRG00000000456.1 (A0A8D0AXQ4), ENSSMRG00000023235.1 (A0A8D0EDP0)
  L-seryl-[protein] + UDP-alpha-D-xylose = 3-O-(beta-D-xylosyl)-L-seryl-[protein] + UDP + H(+) [RHEA:50192]
